Pathway: Amino sugar and nucleotide sugar metabolism - Caldicellulosiruptor acetigenus 6A
KEGG pathway clc00520
Organism: Caldicellulosiruptor acetigenus 6A (Prokaryotes > Bacteria > other Bacillota > Caldicellulosiruptor)
Derived from the reference map by orthology, which does not show that the pathway is active here.
Class: Metabolism > Carbohydrate metabolism

[UDP-MurNAc biosynthesis, Fru-6P => UDP-MurNAc (module M00995, complete in this genome)]
Step 1: D-Fructose 6-phosphate => D-Glucosamine 6-phosphate. L-Glutamine + D-Fructose 6-phosphate <=> L-Glutamate + D-Glucosamine 6-phosphate (R00768, EC 2.6.1.16). Catalysed by glutamine---fructose-6-phosphate transaminase (isomerizing): Calla_0097.
Step 2: D-Glucosamine 6-phosphate <=> alpha-D-Glucosamine 1-phosphate. alpha-D-Glucosamine 1-phosphate <=> D-Glucosamine 6-phosphate (R02060, EC 5.4.2.10). Catalysed by phosphoglucosamine mutase: Calla_0096.
Step 3: alpha-D-Glucosamine 1-phosphate => N-Acetyl-alpha-D-glucosamine 1-phosphate. Acetyl-CoA + alpha-D-Glucosamine 1-phosphate <=> CoA + N-Acetyl-alpha-D-glucosamine 1-phosphate (R05332, EC 2.3.1.157). Catalysed by bifunctional UDP-N-acetylglucosamine pyrophosphorylase / glucosamine-1-phosphate N-acetyltransferase: Calla_1763.
Step 4: N-Acetyl-alpha-D-glucosamine 1-phosphate => UDP-N-acetyl-alpha-D-glucosamine. UTP + N-Acetyl-alpha-D-glucosamine 1-phosphate <=> Diphosphate + UDP-N-acetyl-alpha-D-glucosamine (R00416, EC 2.7.7.23). Catalysed by bifunctional UDP-N-acetylglucosamine pyrophosphorylase / glucosamine-1-phosphate N-acetyltransferase: Calla_1763.
Step 5: UDP-N-acetyl-alpha-D-glucosamine => UDP-N-acetyl-3-(1-carboxyvinyl)-D-glucosamine. Phosphoenolpyruvate + UDP-N-acetyl-alpha-D-glucosamine <=> UDP-N-acetyl-3-(1-carboxyvinyl)-D-glucosamine + Orthophosphate (R00660, EC 2.5.1.7). Catalysed by UDP-N-acetylglucosamine 1-carboxyvinyltransferase: Calla_1768, Calla_2140, Calla_1336.
Step 6: UDP-N-acetyl-3-(1-carboxyvinyl)-D-glucosamine => UDP-N-acetylmuramate. UDP-N-acetylmuramate + NAD+ <=> UDP-N-acetyl-3-(1-carboxyvinyl)-D-glucosamine + NADH + H+ (R03191, EC 1.3.1.98). Catalysed by UDP-N-acetylmuramate dehydrogenase: Calla_2071. Alternatively: UDP-N-acetylmuramate + NADP+ <=> UDP-N-acetyl-3-(1-carboxyvinyl)-D-glucosamine + NADPH + H+ (R03192, EC 1.3.1.98). Catalysed by UDP-N-acetylmuramate dehydrogenase: Calla_2071.

[GDP-Man biosynthesis, Fru-6P => GDP-Man (module M01000, complete in this genome)]
Step 1: D-Fructose 6-phosphate <=> D-Mannose 6-phosphate. D-Mannose 6-phosphate <=> D-Fructose 6-phosphate (R00772, EC 5.3.1.8). Catalysed by glucose/mannose-6-phosphate isomerase: Calla_1780.
Step 2: D-Mannose 6-phosphate <=> D-Mannose 1-phosphate (R01818, EC 5.4.2.8). Catalysed by mannose-1-phosphate guanylyltransferase / phosphomannomutase: Calla_2119.
Step 3: D-Mannose 1-phosphate <=> GDP-mannose. GTP + D-Mannose 1-phosphate <=> Diphosphate + GDP-mannose (R00885, EC 2.7.7.13). Catalysed by mannose-1-phosphate guanylyltransferase: Calla_0841, Calla_2018; mannose-1-phosphate guanylyltransferase / phosphomannomutase: Calla_2119.

[UDP-Gal biosynthesis, Gal => UDP-Gal (module M00554, complete in this genome)]
Step 1: alpha-D-Galactose => alpha-D-Galactose 1-phosphate. ATP + alpha-D-Galactose <=> ADP + alpha-D-Galactose 1-phosphate (R01092, EC 2.7.1.6). Catalysed by galactokinase: Calla_1392.
Step 2: alpha-D-Galactose 1-phosphate <=> UDP-alpha-D-galactose. UDP-glucose + alpha-D-Galactose 1-phosphate <=> D-Glucose 1-phosphate + UDP-alpha-D-galactose (R00955, EC 2.7.7.12). Catalysed by UDPglucose--hexose-1-phosphate uridylyltransferase: Calla_1393.

[UDP-Glc biosynthesis, Glc => UDP-Glc (module M00549, partly present)]
Step 1: alpha-D-Glucose => alpha-D-Glucose 6-phosphate. ATP + alpha-D-Glucose <=> ADP + alpha-D-Glucose 6-phosphate (R01786, EC 2.7.1.2). Catalysed by glucokinase: Calla_0317, Calla_0291.
Step 2: alpha-D-Glucose 6-phosphate <=> D-Glucose 1-phosphate. Reaction R00959. No gene is listed for this step.
Step 3: D-Glucose 1-phosphate <=> UDP-glucose. UTP + D-Glucose 1-phosphate <=> Diphosphate + UDP-glucose (R00289, EC 2.7.7.9). Catalysed by UTP--glucose-1-phosphate uridylyltransferase: Calla_0563.

[Further reactions]
UDP-glucose <=> UDP-alpha-D-galactose (R00291, EC 5.1.3.2). Catalysed by UDP-glucose 4-epimerase: Calla_0559, Calla_1391.
UDP-N-acetyl-alpha-D-glucosamine <=> UDP-N-acetyl-D-mannosamine (R00420, EC 5.1.3.14). Catalysed by UDP-N-acetylglucosamine 2-epimerase (non-hydrolysing): Calla_1580.
N-Acetyl-D-glucosamine 6-phosphate => D-Glucosamine 6-phosphate. N-Acetyl-D-glucosamine 6-phosphate + H2O <=> D-Glucosamine 6-phosphate + Acetate (R02059, EC 3.5.1.25). Catalysed by N-acetylglucosamine-6-phosphate deacetylase: Calla_0314.
Chitobiose => N-Acetyl-D-glucosamine + N-Acetyl-alpha-D-glucosamine 1-phosphate. Chitobiose + Orthophosphate <=> N-Acetyl-D-glucosamine + N-Acetyl-alpha-D-glucosamine 1-phosphate (R09942, EC 2.4.1.280). Catalysed by N,N'-diacetylchitobiose phosphorylase: Calla_0254.
alpha-D-Glucose 6-phosphate <=> beta-D-Fructose 6-phosphate (R02740, EC 5.3.1.9). Catalysed by glucose/mannose-6-phosphate isomerase: Calla_1780.
alpha-D-Glucose 6-phosphate <=> D-Fructose 6-phosphate (R13199, EC 5.3.1.9). Catalysed by glucose/mannose-6-phosphate isomerase: Calla_1780.
D-Glucose 1-phosphate <=> ADP-glucose. ATP + D-Glucose 1-phosphate <=> Diphosphate + ADP-glucose (R00948, EC 2.7.7.27). Catalysed by glucose-1-phosphate adenylyltransferase: Calla_0322, Calla_0323.
Arabinan => L-Arabinose. Arabinan + H2O <=> Arabinan + L-Arabinose (R01762, EC 3.2.1.55). Catalysed by alpha-L-arabinofuranosidase: Calla_0521.
D-Fructose => D-Fructose 6-phosphate. ATP + D-Fructose <=> ADP + D-Fructose 6-phosphate (R00760, EC 2.7.1.4). Catalysed by fructokinase: Calla_1894.

[Other genes on the map]
Calla_1077: N-acetylneuraminic acid synthase domain-containing protein [K05304; EC 2.5.1.56, 2.5.1.57, 2.5.1.132]
Calla_0627: nucleotide sugar dehydrogenase [K13015; EC 1.1.1.136]
Calla_1477: nucleotide sugar dehydrogenase [K13015; EC 1.1.1.136]
Calla_0628: oxidoreductase domain protein [K13020; EC 1.1.1.335]
Calla_0086: oxidoreductase domain protein [K13020; EC 1.1.1.335]
Calla_0629: hexapeptide repeat-containing transferase [K13018; EC 2.3.1.201]
Calla_0172: polysaccharide biosynthesis protein CapD [K15894; EC 4.2.1.115]

[Compounds on the reference map, across all species]
UDP-glucose; D-Glucose; UDP-N-acetyl-alpha-D-glucosamine; UDP-alpha-D-galactose; D-Fructose 6-phosphate; D-Fructose; GDP-mannose; D-Glucose 1-phosphate; CMP-N-acetylneuraminate; N-Acetyl-D-glucosamine; D-Mannose; UDP-glucuronate; D-Xylose; UDP-D-xylose; D-Glucuronate; UDP-N-acetyl-D-galactosamine; D-Arabinose; L-Arabinose; alpha-D-Glucose; N-Acetylneuraminate; D-Mannose 6-phosphate; GDP-L-fucose; D-Glucosamine; D-Galacturonate; D-Glucosamine 6-phosphate; N-Acetyl-D-glucosamine 6-phosphate; GDP-glucose; alpha-D-Galactose 1-phosphate; Chitin; ADP-glucose; CDP-glucose; UDP-D-galacturonate; D-Mannose 1-phosphate; N-Acetyl-D-mannosamine; alpha-D-Glucose 6-phosphate; Pectin; Chitosan; UDP-L-arabinose; GDP-D-mannuronate; alpha-D-Galactose; Ferricytochrome b5; Ferrocytochrome b5; L-Fucose; UDP-N-acetylmuramate; N-Acetyl-D-galactosamine; UDP-N-acetyl-D-mannosamine; CDP-4-dehydro-6-deoxy-D-glucose; GDP-4-dehydro-6-deoxy-D-mannose; UDP-apiose; Chitobiose; CDP-abequose; UDP-L-rhamnose; GDP-L-galactose; 1,4-beta-D-Xylan; Arabinan; N-Acetylmuramate; GDP-6-deoxy-D-talose; L-Fucose 1-phosphate; GDP-6-deoxy-D-mannose; N-Glycoloyl-neuraminate; CDP-3,6-dideoxy-D-glucose; CDP-3,6-dideoxy-D-mannose; CMP-N-glycoloylneuraminate; UDP-alpha-D-galactofuranose; beta-L-Arabinose 1-phosphate; 1-Phospho-alpha-D-galacturonate; UDP-4-dehydro-6-deoxy-D-glucose; N-Acetyl-D-mannosamine 6-phosphate; CDP-4-dehydro-3,6-dideoxy-D-glucose; N-Acetyl-alpha-D-glucosamine 1-phosphate; UDP-N-acetyl-2-amino-2-deoxy-D-glucuronate; UDP-2-acetamido-4-dehydro-2,6-dideoxyglucose; UDP-2-acetamido-4-amino-2,4,6-trideoxy-alpha-D-glucose; UDP-N-acetyl-3-(1-carboxyvinyl)-D-glucosamine; D-Glucuronate 1-phosphate; D-Glucosaminide; alpha-D-Glucosamine 1-phosphate; UDP-N-acetyl-D-mannosaminouronate; N-Acetylneuraminate 9-phosphate; D-Galactosamine 6-phosphate; UDP-6-sulfoquinovose; UDP-N-acetyl-D-galactosaminuronic acid; GDP-L-gulose; UDP-L-Ara4N; UDP-L-Ara4FN; UDP-L-Ara4O; Undecaprenyl phosphate alpha-L-Ara4FN; Undecaprenyl phosphate alpha-L-Ara4N; alpha-D-Arabinopyranose 1-phosphate; N-Acetylmuramic acid 6-phosphate; GDP-D-arabinopyranose; CDP-4-dehydro-3,6-dideoxy-D-glucose epimer; CDP-ascarylose; UDP-4-keto-rhamnose; N-Acetyl-alpha-D-galactosamine 1-phosphate; UDP-L-arabinofuranose; UDP-2,3-diacetamido-2,3-dideoxy-alpha-D-glucuronate; UDP-2,3-diacetamido-2,3-dideoxy-alpha-D-mannuronate; 1,6-Anhydro-N-acetyl-beta-muramate; UDP-2-acetamido-2,6-dideoxy-beta-L-arabino-hexos-4-ulose; UDP-4-amino-4,6-dideoxy-N-acetyl-beta-L-altrosamine; UDP-2,4-bis(acetamido)-2,4,6-trideoxy-beta-L-altropyranose; 2,4-Bis(acetamido)-2,4,6-trideoxy-beta-L-altropyranose; Pseudaminic acid; CMP-pseudaminic acid; UDP-N,N'-diacetylbacillosamine; UDP-2-acetamido-3-amino-2,3-dideoxy-alpha-D-glucuronate; UDP-2-acetamido-2-deoxy-alpha-D-ribo-hex-3-uluronate; N,N'-Diacetyllegionaminate; CMP-N,N'-diacetyllegionaminate; 2,4-Diacetamido-2,4,6-trideoxy-D-mannopyranose; GDP-4-amino-4,6-dideoxy-alpha-D-mannose; GDP-4-acetamido-4,6-dideoxy-alpha-D-mannose; 3-Deoxy-D-glycero-D-galacto-non-2-ulopyranosonate; N-Acetylmuramic acid alpha-1-phosphate; 3-Deoxy-D-glycero-D-galacto-non-2-ulopyranosonate 9-phosphate; CMP-3-deoxy-D-glycero-D-galacto-non-2-ulopyranosonate; alpha-D-Galactosamine 1-phosphate

[Modules complete in this genome]
UDP-Gal biosynthesis, Gal => UDP-Gal (M00554)
UDP-GlcNAc biosynthesis, prokaryotes, Fru-6P => UDP-GlcNAc (M00909)
UDP-MurNAc biosynthesis, Fru-6P => UDP-MurNAc (M00995)
GDP-Man biosynthesis, Fru-6P => GDP-Man (M01000)

[Related pathways]
Glycolysis / Gluconeogenesis; Pentose and glucuronate interconversions; Fructose and mannose metabolism; Galactose metabolism; Starch and sucrose metabolism; Polyketide sugar unit biosynthesis; Acarbose and validamycin biosynthesis; Lipopolysaccharide biosynthesis; Peptidoglycan biosynthesis
